Pathway: Folate biosynthesis - Ignavigranum ruoffiae
KEGG pathway iru00790
Organism: Ignavigranum ruoffiae (Prokaryotes > Bacteria > Bacilli > Ignavigranum)
Derived from the reference map by orthology, which does not show that the pathway is active here.
Only part of this genome's gene assignments is listed here.
Class: Metabolism > Metabolism of cofactors and vitamins

Reactions
* GTP => Formamidopyrimidine nucleoside triphosphate. GTP + H2O <=> Formamidopyrimidine nucleoside triphosphate (R00428, EC 3.5.4.16). Catalysed by GTP cyclohydrolase IA: folE (M0R79_02185).
* Formamidopyrimidine nucleoside triphosphate => 2,5-Diaminopyrimidine nucleoside triphosphate. Formamidopyrimidine nucleoside triphosphate + H2O <=> 2,5-Diaminopyrimidine nucleoside triphosphate + Formate (R05046, EC 3.5.4.16). Catalysed by GTP cyclohydrolase IA: folE.
* 2,5-Diaminopyrimidine nucleoside triphosphate <=> 2,5-Diamino-6-(5'-triphosphoryl-3',4'-trihydroxy-2'-oxopentyl)-amino-4-oxopyrimidine (R05048, EC 3.5.4.16). Catalysed by GTP cyclohydrolase IA: folE.
* 2,5-Diamino-6-(5'-triphosphoryl-3',4'-trihydroxy-2'-oxopentyl)-amino-4-oxopyrimidine => 7,8-Dihydroneopterin 3'-triphosphate. 7,8-Dihydroneopterin 3'-triphosphate + H2O <=> 2,5-Diamino-6-(5'-triphosphoryl-3',4'-trihydroxy-2'-oxopentyl)-amino-4-oxopyrimidine (R04639, EC 3.5.4.16). Catalysed by GTP cyclohydrolase IA: folE.
* 7,8-Dihydroneopterin 3'-triphosphate => 7,8-Dihydroneopterin. 7,8-Dihydroneopterin 3'-triphosphate + 3 H2O <=> 7,8-Dihydroneopterin + 3 Orthophosphate (R04620, EC 3.1.3.1). Catalysed by alkaline phosphatase: M0R79_03800.
* 7,8-Dihydroneopterin => 6-(Hydroxymethyl)-7,8-dihydropterin. 7,8-Dihydroneopterin <=> Glycolaldehyde + 6-(Hydroxymethyl)-7,8-dihydropterin (R03504, EC 4.1.2.25). Catalysed by dihydroneopterin aldolase / 2-amino-4-hydroxy-6-hydroxymethyldihydropteridine diphosphokinase: folK (M0R79_02195).
* 6-(Hydroxymethyl)-7,8-dihydropterin => 6-Hydroxymethyl-7,8-dihydropterin diphosphate. ATP + 6-(Hydroxymethyl)-7,8-dihydropterin <=> AMP + 6-Hydroxymethyl-7,8-dihydropterin diphosphate (R03503, EC 2.7.6.3). Catalysed by dihydroneopterin aldolase / 2-amino-4-hydroxy-6-hydroxymethyldihydropteridine diphosphokinase: folK.
* 6-(Hydroxymethyl)-7,8-dihydropterin => Dihydropteroate. 6-(Hydroxymethyl)-7,8-dihydropterin + 4-Aminobenzoate <=> Dihydropteroate + H2O (R03066, EC 2.5.1.15). Catalysed by dihydropteroate synthase: folP (M0R79_03655).
* 6-Hydroxymethyl-7,8-dihydropterin diphosphate => Dihydropteroate. 6-Hydroxymethyl-7,8-dihydropterin diphosphate + 4-Aminobenzoate <=> Diphosphate + Dihydropteroate (R03067, EC 2.5.1.15). Catalysed by dihydropteroate synthase: folP.
